phaeogem Hapterophycus canaliculatus MALE: sphingolipid biosynthesis (yeast)
Organism: Hapterophycus canaliculatus
5 reactions and 16 genes.

- stearoyl-CoA + L-serine + H+ -> C20 3-dehydrosphinganine + CO2 + coenzyme A in the cytosol. RXN-20396, encoded by (H_canaliculatus_M_contigs19826_1_1) or (H_canaliculatus_M_contigs30121_1_1) or (H_canaliculatus_M_contigs54619_1_1) or (H_canaliculatus_M_contigs54619_1_1 and H_canaliculatus_M_contigs48094_1_1 and H_canaliculatus_M_contigs16715_1_5) or (H_canaliculatus_M_contigs19826_1_1 and H_canaliculatus_M_contigs34820_1_2) or (H_canaliculatus_M_contigs16715_1_5) or (H_canaliculatus_M_contigs54619_1_1 and H_canaliculatus_M_contigs48094_1_1) or (H_canaliculatus_M_contigs30121_1_1 and H_canaliculatus_M_contigs54619_1_1 and H_canaliculatus_M_contigs48094_1_1 and H_canaliculatus_M_contigs16715_1_5) or (H_canaliculatus_M_contigs48094_1_1) or (H_canaliculatus_M_contigs75858_1_1 and H_canaliculatus_M_contigs64847_1_1) or (H_canaliculatus_M_contigs9869_1_1) or (H_canaliculatus_M_contigs34820_1_2).
- C20 3-dehydrosphinganine + NADPH + H+ -> C20 sphinganine + NADP+ in the cytosol. RXN-12642, encoded by (H_canaliculatus_M_contigs17081_1_1) or (H_canaliculatus_M_contigs37656_1_1) or (H_canaliculatus_M_contigs8380_1_1).
- a 1-phosphatidyl-1D-myo-inositol + a very-long-chain (2'R)-2'-hydroxy-phytoceramide -> a 1,2-diacyl-sn-glycerol + (4R)-4-hydroxy-N-[(2R)-2-hydroxy-very-long-chain-acyl]-1-O-[(1D-myo-inositol-1-O-yl)hydroxyphosphoryl]sphinganine in the cytosol. inositol phosphoceramide synthase, encoded by (H_canaliculatus_M_contigs26547_1_1 and H_canaliculatus_M_contigs67842_1_1) or (H_canaliculatus_M_contigs34952_1_2) or (H_canaliculatus_M_contigs53973_1_1).
- palmitoyl-CoA + L-serine + H+ -> 3-dehydrosphinganine + CO2 + coenzyme A in the cytosol. Palmitoyl-CoA:L-serine C-palmitoyltransferase (decarboxylating), encoded by (H_canaliculatus_M_contigs19826_1_1 and H_canaliculatus_M_contigs34820_1_2) or (H_canaliculatus_M_contigs54619_1_1 and H_canaliculatus_M_contigs48094_1_1) or (H_canaliculatus_M_contigs30121_1_1) or (H_canaliculatus_M_contigs48094_1_1) or (H_canaliculatus_M_contigs30121_1_1 and H_canaliculatus_M_contigs54619_1_1 and H_canaliculatus_M_contigs48094_1_1 and H_canaliculatus_M_contigs16715_1_5) or (H_canaliculatus_M_contigs9869_1_1) or (H_canaliculatus_M_contigs75858_1_1 and H_canaliculatus_M_contigs64847_1_1) or (H_canaliculatus_M_contigs16715_1_5) or (H_canaliculatus_M_contigs19826_1_1) or (H_canaliculatus_M_contigs54619_1_1) or (H_canaliculatus_M_contigs34820_1_2) or (H_canaliculatus_M_contigs54619_1_1 and H_canaliculatus_M_contigs48094_1_1 and H_canaliculatus_M_contigs16715_1_5).
- 3-dehydrosphinganine + NADPH + H+ -> NADP+ + sphinganine in the cytosol. Sphinganine:NADP+ 3-oxidoreductase, encoded by (H_canaliculatus_M_contigs37656_1_1) or (H_canaliculatus_M_contigs8380_1_1) or (H_canaliculatus_M_contigs17081_1_1).

Genes: H_canaliculatus_M_contigs37656_1_1, H_canaliculatus_M_contigs8380_1_1, H_canaliculatus_M_contigs17081_1_1, H_canaliculatus_M_contigs19826_1_1, H_canaliculatus_M_contigs30121_1_1, H_canaliculatus_M_contigs54619_1_1, H_canaliculatus_M_contigs48094_1_1, H_canaliculatus_M_contigs16715_1_5, H_canaliculatus_M_contigs34820_1_2, H_canaliculatus_M_contigs75858_1_1, H_canaliculatus_M_contigs64847_1_1, H_canaliculatus_M_contigs9869_1_1, H_canaliculatus_M_contigs26547_1_1, H_canaliculatus_M_contigs67842_1_1, H_canaliculatus_M_contigs34952_1_2, H_canaliculatus_M_contigs53973_1_1